Target: Cd40lg
Organism: Mus musculus (translated from human by orthology)
Identifier: P27548
Protein name: CD40 ligand

Regulation collected from pathway and interaction resources:
- Signalling regulators without a cited paper, each activates Cd40lg: Apc, Cd28, Fos, Ifna1, Ifna11, Ifna12, Ifna13, Ifna14, Ifna15, Ifna16, Ifna2, Ifna4, Ifna5, Ifna6, Ifna7, Ifna9, Ifnab, Ifng, Jun, Nfatc1, Nfatc2, Nfatc3, Tslp [Wang]; Ern1, Psmc3, Rigi, Tnfrsf11a, Tnfrsf1a, Tnfrsf1b, Tradd [KEGG]; Icos [KEGG, Wang]
- Signalling regulators without a cited paper, each inhibits Cd40lg: Cyld, Fhl2, Slc25a32 [KEGG]
- Signalling regulators without a cited paper, each acts on Cd40lg: Irf3, Stat1 [SPIKE]
- Nfkb1 (Nuclear factor NF-kappa-B p105 subunit) induces transcription of Cd40lg [DoRothEA-A, HTRI, HTRIdb, RegNetwork, TRED, TRRUST, DoRothEA confidence A; PMID 11160303, 11529914, 11751888, 21243522]
- Rela (Transcription factor p65) induces transcription of Cd40lg [DoRothEA-A, ExTRI, HTRI, HTRIdb, RegNetwork, TRED, TRRUST, DoRothEA confidence A; PMID 10369418, 11160303, 11529914, 21243522]
- Egr1 (Early growth response protein 1) induces transcription of Cd40lg [CytReg, ExTRI, GEREDB; PMID 16393964, 19032775]
- Nfatc2 (Nuclear factor of activated T-cells, cytoplasmic 2) induces transcription of Cd40lg [DoRothEA-A, ExTRI, HTRI, HTRIdb, PAZAR, TFactS, DoRothEA confidence A; PMID 17237447, 18719603]
- Fos (Protein c-Fos) induces transcription of Cd40lg [DoRothEA-A, HTRI, HTRIdb, KEGG, RegNetwork, TRED, TRRUST, DoRothEA confidence A; PMID 11160303]
- Foxp3 (Forkhead box protein P3) regulates transcription of Cd40lg [HTRIdb; PMID 20554955]
- Gata3 (Trans-acting T-cell-specific transcription factor GATA-3) induces transcription of Cd40lg [DoRothEA-A, HTRI, HTRIdb, TRRUST, DoRothEA confidence A; PMID 18719603]
- Jund (Transcription factor JunD) induces transcription of Cd40lg [DoRothEA-A, HTRI, HTRIdb, TRRUST, DoRothEA confidence A; PMID 11160303]
- Mitf (Microphthalmia-associated transcription factor) induces transcription of Cd40lg [TRRUST, DoRothEA confidence D; PMID 11425859]
- Nfam1 (NFAT activation molecule 1) regulates transcription of Cd40lg [PAZAR; PMID 8631992]
- Rel induces transcription of Cd40lg [DoRothEA-A, HTRI, HTRIdb, RegNetwork, TRED, TRRUST, DoRothEA confidence A; PMID 11160303]
- Stat1 induces transcription of Cd40lg [TRRUST, DoRothEA confidence D; PMID 12855573]
- Usf1 (Upstream stimulatory factor 1) induces transcription of Cd40lg [TRRUST, DoRothEA confidence D; PMID 12663664]
- Usf2 (Upstream stimulatory factor 2) induces transcription of Cd40lg [TRRUST, DoRothEA confidence D; PMID 12663664]
- Transcription factors without a cited paper, each induces transcription of Cd40lg: Jun [TFactS]
- Binding partners, no direction known: Cd40lg [HINT, HPRD; PMID 11525169, 21285457, 21417339, 32845612, 35033559]; Creb1 [KEGG]; Nfatc1 [KEGG]; Pou2f3 [KEGG]